Glycerol degradation via glycerol kinase pathway in Halorubrum aquaticum

Class: Polyol metabolism. Proteins placed by automatic annotation (unreviewed entries).

Sub-pathway: sn-glycerol 3-phosphate from glycerol
Step 1 of 1: glycerol kinase (EC 2.7.1.30). Genes: glpK (SAMN04488066_101263, A0A1I2Z5M0)
  glycerol + ATP = sn-glycerol 3-phosphate + ADP + H(+) [RHEA:21644]

Sub-pathway: glycerone phosphate from sn-glycerol 3-phosphate (anaerobic route)
Step 1 of 1: glycerol-3-phosphate dehydrogenase (EC 1.1.5.3). Genes: SAMN04488066_101261 (A0A1I2Z5X0)
  a quinone + sn-glycerol 3-phosphate = dihydroxyacetone phosphate + a quinol [RHEA:18977]
